One subsystem of Gut microbiome atlas model msp_0850, a genome-scale metabolic model of unclassified Clostridiales 5 (metagenomic species pangenome msp_0850): 12 reactions.
The model file names no subsystems; reactions are grouped by the subsystem or pathway that their identifiers have in BiGG, VMH, KEGG or MetaCyc, so a group may be only a fragment of its pathway.

1. ATP:D-ribose 5-phosphotransferase, EC 2.7.1.15
   ATP + D-Ribose → ADP + ribose-5-phosphate  (cytosol)

2. ATP:D-ribose-5-phosphate pyrophosphotransferase, EC 2.7.6.1
   ATP + ribose-5-phosphate → AMP + PRPP  (cytosol)

3. D-Ribose-5-phosphate ketol-isomerase, EC 5.3.1.6
   ribose-5-phosphate ⇌ D-Ribulose5-phosphate  (cytosol)

4. D-Ribulose-5-phosphate 3-epimerase, EC 5.1.3.1
   D-Ribulose5-phosphate ⇌ D-Xylulose5-phosphate  (cytosol)

5. D-Ribose 1,5-phosphomutase, EC 5.4.2.2, 5.4.2.7
   Ribose 1-phosphate ⇌ ribose-5-phosphate  (cytosol)

6. D-Glucono-1,5-lactone lactonohydrolase, EC 3.1.1.17
   H2O + Gluconolactone → H+ + GLCN  (cytosol)

7. D-gluconate hydro-lyase, EC 4.2.1.39
   GLCN → H2O + 2-keto-3-deoxygluconate  (cytosol)

8. ATP:2-dehydro-3-deoxy-D-gluconate 6-phosphotransferase, EC 2.7.1.45
   ATP + 2-keto-3-deoxygluconate → ADP + 2-Keto-3-deoxy-6-phosphogluconate  (cytosol)

9. 2-dehydro-3-deoxy-D-gluconate-6-phosphate, EC 4.1.2.14
   2-Keto-3-deoxy-6-phosphogluconate ⇌ Pyruvate + Glyceraldehyde3-phosphate  (cytosol)

10. Sedoheptulose-7-phosphate:D-glyceraldehyde-3-phosphate, EC 2.2.1.1
   Glyceraldehyde3-phosphate + Sedoheptulose7-phosphate → ribose-5-phosphate + D-Xylulose5-phosphate  (cytosol)

11. Deoxyribokinase, EC 2.7.1.15
   ADP + deoxyribose-5-phosphate ⇌ ATP + Thyminose  (cytosol)

12. glycerate kinase, EC 2.7.1.31
   ATP + Glycerate → ADP + 2-Phospho-D-glycerate  (cytosol)

Subsystem: Pentose phosphate pathway